One subsystem of EMBL GEMs Henriciella marina DSM 19595, a genome-scale metabolic model of Henriciella marina DSM 19595: 9 reactions and 8 genes.
The model file names no subsystems; reactions are grouped by the subsystem or pathway that their identifiers have in BiGG, VMH, KEGG or MetaCyc, so a group may be only a fragment of its pathway.

reaction | equation | compartment | EC | gene rule | PMID
Oxoglutarate dehydrogenase (dihydrolipoamide S-succinyltransferase) | CoA + S Succinyldihydrolipoamide → Succinyl-CoA + Dihydrolipoamide | cytosol | 2.3.1.61 | WP_018148871.1 | -
Succinyl-CoA synthetase (ADP-forming) | ATP + CoA + Succinate ⇌ ADP + Phosphate + Succinyl-CoA | cytosol | 6.2.1.5 | WP_018148868.1 and WP_018148869.1 | -
Fumarase | Fumarate + H2O ⇌ L-Malate | cytosol | 4.2.1.2 | WP_018149489.1 | -
Malate dehydrogenase | L-Malate + NAD+ ⇌ H+ + NADH + Oxaloacetate | cytosol | 1.1.1.37 | WP_018147654.1 | -
Citrate synthase | Acetyl-CoA + H2O + Oxaloacetate → Citrate + CoA + H+ | cytosol | 2.3.3.3 | WP_018147188.1 | -
Aconitase | Citrate ⇌ Isocitrate | cytosol | 4.2.1.3 | WP_018149212.1 | -
Aconitase (half-reaction B, Isocitrate hydro-lyase) | Cis-Aconitate + H2O ⇌ Isocitrate | cytosol | 4.2.1.3 | WP_018149212.1 | -
Isocitrate dehydrogenase (NADP) | Isocitrate + NADP+ ⇌ 2-Oxoglutarate + CO2 + NADPH | cytosol | 1.1.1.42 | WP_018148222.1 | -
Aconitase (half-reaction A, Citrate hydro-lyase) | Citrate ⇌ Cis-Aconitate + H2O | cytosol | 4.2.1.3 | WP_018149212.1 | -

Genes: WP_018149212.1, WP_018148871.1, WP_018147188.1, WP_018149489.1, WP_018148222.1, WP_018147654.1, WP_018148868.1, WP_018148869.1

Subsystem: Citric Acid Cycle